One subsystem of 1071947.4 (emmamglass/ProbioticsAndWomensHealth), a genome-scale metabolic model of Pasteurella oralis: 9 reactions and 17 genes.
The model file names no subsystems; reactions are grouped by the subsystem or pathway that their identifiers have in BiGG, VMH, KEGG or MetaCyc, so a group may be only a fragment of its pathway.
Gene identifiers with a prefix, such as pmv:PMCN06_0747, appear to be sequence matches in KEGG and can belong to other species.

- (R)-S-Lactoylglutathione + H2O <-> GSH + D-Lactate + H+ in the cytosol. Glyoxalase Ii (EC 3.1.2.6), encoded by pmv:PMCN06_0747 or pdag:4362423_00927 or srg:XF24_00487 or vfl:AL536_09245 or limn:HKT17_05550.
- (R)-S-Lactoylglutathione <-> GSH + 2-Oxopropanal in the cytosol. (R)-S-Lactoylglutathione methylglyoxal-lyase (isomerizing) (EC 4.4.1.5), encoded by min:Minf_1837 or pdag:4362423_01308.
- L-Lactate + 2 Cytochrome c3+ <-> Pyruvate + 2 H+ + 2 Cytochrome c2+ in the cytosol. L-Lactate Dehydrogenase (Ferricytochrome) (EC 1.1.2.3), encoded by spiu:SPICUR_03650.
- CoA + Pyruvate <-> Acetyl-CoA + Formate in the cytosol. Pyruvate Formate Lyase (EC 2.3.1.54), encoded by pdag:4362423_00369 or bhud:A6A11_07110.
- NADP + L-Malate <-> NADPH + CO2 + Pyruvate in the cytosol. Malate Dehydrogenase (Oxaloacetate Decarboxylating) (Nadp+) (EC 1.1.1.40), encoded by pmu:PM0002.
- NTP + Pyruvate <-> NDP + Phosphoenolpyruvate + H+ in the cytosol. NTP:pyruvate O2-phosphotransferase (EC 2.7.1.40), encoded by pdag:4362423_00790.
- H2O + CO2 + Phosphoenolpyruvate <-> Phosphate + Oxaloacetate + H+ in the cytosol. Phosphoenolpyruvate Carboxylase (EC 4.1.1.31), encoded by pmu:PM0546 or pdag:4362423_00814.
- Oxaloacetate + H+ -> CO2 + Pyruvate in the cytosol. Oxaloacetate Carboxy-Lyase (Pyruvate-Forming) (EC 1.1.1.38, 1.1.1.40, 4.1.1.112), encoded by pmu:PM1421 or pmp:Pmu_16730.
- H2O + Acetylphosphate -> Phosphate + Acetate + H+ in the cytosol. Acylphosphatase (EC 3.6.1.7), encoded by pmul:DR93_1171.

Genes: pmu:PM0546, pdag:4362423_00814, pmv:PMCN06_0747, pdag:4362423_00927, srg:XF24_00487, vfl:AL536_09245, limn:HKT17_05550, pmu:PM1421, pmp:Pmu_16730, spiu:SPICUR_03650, pdag:4362423_00369, bhud:A6A11_07110, pmul:DR93_1171, pmu:PM0002, min:Minf_1837, pdag:4362423_01308, pdag:4362423_00790

Subsystem: Pyruvate metabolism